Threonine and Lysine Metabolism in Bacillus daliensis CGMCC 1 10369
Subsystem of EMBL GEMs Bacillus daliensis CGMCC 1 10369, a genome-scale metabolic model of Bacillus daliensis CGMCC 1 10369. It holds 14 reactions and 21 genes.
The model file names no subsystems; reactions are grouped by the subsystem or pathway that their identifiers have in BiGG, VMH, KEGG or MetaCyc, so a group may be only a fragment of its pathway.

reaction | equation | compartment | EC | gene rule | PMID
ASPK: Aspartate kinase | L-Aspartate + ATP ⇌ 4-Phospho-L-aspartate + ADP | cytosol | 2.7.2.4 | WP_090840052.1 or WP_090841278.1 or WP_090844162.1 | -
ASAD: Aspartate-semialdehyde dehydrogenase | L-Aspartate 4-semialdehyde + NADP+ + Phosphate ⇌ 4-Phospho-L-aspartate + H+ + NADPH | cytosol | 1.2.1.11 | WP_090840049.1 | -
ATHRDHr: L-allo-threonine dehydrogenase | L-Allo-threonine + NADP+ ⇌ L-2-Amino-3-oxobutanoate + H+ + NADPH | cytosol | 1.1.1.381 | WP_090843394.1 | -
HSDy: Homoserine dehydrogenase (NADPH) | L-Homoserine + NADP+ ⇌ L-Aspartate 4-semialdehyde + H+ + NADPH | cytosol | 1.1.1.3 | WP_090843107.1 or WP_090843847.1 or WP_090844090.1 | -
DHDPS: Dihydrodipicolinate synthase | L-Aspartate 4-semialdehyde + Pyruvate → 2,3-Dihydrodipicolinate + H+ + 2 H2O | cytosol | - | WP_090840054.1 or WP_090841746.1 or WP_090842550.1 | -
DHDPRy: Dihydrodipicolinate reductase (NADPH) | 2,3-Dihydrodipicolinate + H+ + NADPH → NADP+ + 2,3,4,5-Tetrahydrodipicolinate | cytosol | 1.3.1.26 | WP_090840441.1 | -
THDPS: Tetrahydrodipicolinate succinylase | H2O + Succinyl-CoA + 2,3,4,5-Tetrahydrodipicolinate → CoA + N-Succinyl-2-L-amino-6-oxoheptanedioate | cytosol | 2.3.1.117 | WP_090843954.1 | -
SDPTA: Succinyldiaminopimelate transaminase | 2-Oxoglutarate + N-Succinyl-LL-2,6-diaminoheptanedioate ⇌ L-Glutamate + N-Succinyl-2-L-amino-6-oxoheptanedioate | cytosol | 2.6.1.17 | - | -
HSK: Homoserine kinase | ATP + L-Homoserine → ADP + H+ + O-Phospho-L-homoserine | cytosol | 2.7.1.39 | WP_090844095.1 | -
THRS: Threonine synthase | H2O + O-Phospho-L-homoserine → Phosphate + L-Threonine | cytosol | 4.2.3.1 | WP_090842980.1 or WP_090844092.1 | -
SDPDS: Succinyl-diaminopimelate desuccinylase | H2O + N-Succinyl-LL-2,6-diaminoheptanedioate → LL-2,6-Diaminoheptanedioate + Succinate | cytosol | 3.5.1.18 | WP_090840646.1 or WP_090842981.1 | -
DAPE: Diaminopimelate epimerase | LL-2,6-Diaminoheptanedioate ⇌ Meso-2,6-Diaminoheptanedioate | cytosol | 5.1.1.7 | WP_090840922.1 | -
DAPDC: Diaminopimelate decarboxylase | Meso-2,6-Diaminoheptanedioate + H+ → CO2 + L-Lysine | cytosol | 4.1.1.20 | WP_090840581.1 | -
LYSDC: Lysine decarboxylase | H+ + L-Lysine → 1,5-Diaminopentane + CO2 | cytosol | 4.1.1.18 | WP_090844527.1 | -

Genes: WP_090840049.1, WP_090840052.1, WP_090841278.1, WP_090844162.1, WP_090843394.1, WP_090840581.1, WP_090840922.1, WP_090840441.1, WP_090840054.1, WP_090841746.1, WP_090842550.1, WP_090843107.1, WP_090843847.1, WP_090844090.1, WP_090844095.1, WP_090844527.1, WP_090840646.1, WP_090842981.1, WP_090843954.1, WP_090842980.1, WP_090844092.1